Organism: Vaccinium macrocarpon
Source: MapMan bin assignment (PLAZA 5.0)

Genes assigned to this bin (1):
- vmacro02918

MapMan bin: Protein modification > acetylation > NatB N-terminal acetylase complex > auxiliary component NAA25
Identifier: 18.2.2.2
Parent bin: Protein modification > acetylation > NatB N-terminal acetylase complex
